EMBL GEMs Xanthomonas oryzae pv oryzae PXO99A: Glycolysis / Gluconeogenesis
Organism: Xanthomonas oryzae pv oryzae PXO99A
18 reactions and 25 genes.
The model file names no subsystems; reactions are grouped by the subsystem or pathway that their identifiers have in BiGG, VMH, KEGG or MetaCyc, so a group may be only a fragment of its pathway.

1. Alcohol dehydrogenase (ethanol, NADP), EC 1.1.1.1, 1.1.1.184, 1.1.1.2
   Ethanol + NADP+ <=> Acetaldehyde + H+ + NADPH  (cytosol)
   Genes: WP_011407313.1

2. Enolase, EC 4.2.1.11
   D-Glycerate 2-phosphate <=> H2O + Phosphoenolpyruvate  (cytosol)
   Genes: WP_011408895.1

3. Pyruvate kinase, EC 2.7.1.40
   ADP + H+ + Phosphoenolpyruvate => ATP + Pyruvate  (cytosol)
   Genes: WP_011407661.1 or WP_011409145.1

4. Pyruvate dehydrogenase, EC 2.3.1.12
   CoA + NAD+ + Pyruvate => Acetyl-CoA + CO2 + NADH  (cytosol)
   Genes: (WP_011258752.1 and WP_011409622.1 and WP_012446142.1) or (WP_011409622.1 and WP_012446140.1 and WP_012446142.1)

5. Phosphoenolpyruvate synthase, EC 2.7.9.2
   ATP + H2O + Pyruvate => AMP + 2 H+ + Phosphoenolpyruvate + Phosphate  (cytosol)
   Genes: WP_011408464.1

6. Hexokinase (D-glucose:ATP), EC 2.7.1.2
   ATP + D-Glucose => ADP + D-Glucose 6-phosphate + H+  (cytosol)
   Genes: WP_011258988.1 or WP_011407249.1

7. Glucose-6-phosphate isomerase, EC 5.3.1.9
   D-Glucose 6-phosphate <=> D-Fructose 6-phosphate  (cytosol)
   Genes: WP_012444846.1

8. Phosphofructokinase, EC 2.7.1.11
   ATP + D-Fructose 6-phosphate => ADP + D-Fructose 1,6-bisphosphate + H+  (cytosol)
   Genes: WP_012446003.1

9. Fructose-bisphosphatase, EC 3.1.3.11
   D-Fructose 1,6-bisphosphate + H2O => D-Fructose 6-phosphate + Phosphate  (cytosol)
   Genes: WP_011257020.1

10. Phosphoglycerate mutase, EC 5.4.2.12
   D-Glycerate 2-phosphate <=> 3-Phospho-D-glycerate  (cytosol)
   Genes: WP_012444355.1 or WP_012445961.1 or WP_027703665.1

11. Phosphoglycerate kinase, EC 2.7.2.3
   3-Phospho-D-glycerate + ATP <=> 3-Phospho-D-glyceroyl phosphate + ADP  (cytosol)
   Genes: WP_012445624.1

12. Glyceraldehyde-3-phosphate dehydrogenase, EC 1.2.1.59
   Glyceraldehyde 3-phosphate + NAD+ + Phosphate <=> 3-Phospho-D-glyceroyl phosphate + H+ + NADH  (cytosol)
   Genes: WP_011407830.1

13. Triose-phosphate isomerase, EC 5.3.1.1
   Dihydroxyacetone phosphate <=> Glyceraldehyde 3-phosphate  (cytosol)
   Genes: WP_011409061.1

14. 1,4-alpha-glucan branching enzyme (glycogen -> bglycogen), EC 2.4.1.18
   Glycogen => Branching glycogen  (cytosol)
   Genes: WP_012443681.1

15. Glycogen debranching enzyme (bglycogen -> glycogen), EC 2.4.1.18
   Branching glycogen => Glycogen  (cytosol)
   Genes: WP_011409116.1

16. Glycogen phosphorylase
   Glycogen + Phosphate => D-Glucose 1-phosphate  (cytosol)
   Genes: WP_012443681.1

17. Glucose-1-phosphate adenylyltransferase, EC 2.7.7.27
   ATP + D-Glucose 1-phosphate + H+ => ADPglucose + Diphosphate  (cytosol)
   Genes: WP_011258884.1

18. Glycogen synthase (ADPGlc), EC 2.4.1.21
   ADPglucose => ADP + Glycogen + H+  (cytosol)
   Genes: WP_011407685.1 or WP_041182541.1

Genes: WP_011407313.1, WP_011408895.1, WP_011257020.1, WP_011407830.1, WP_012443681.1, WP_011407685.1, WP_041182541.1, WP_011409116.1, WP_011258884.1, WP_011258988.1, WP_011407249.1, WP_011258752.1, WP_011409622.1, WP_012446142.1, WP_012446140.1, WP_012446003.1, WP_012444846.1, WP_012445624.1, WP_012444355.1, WP_012445961.1, WP_027703665.1, WP_011408464.1, WP_011407661.1, WP_011409145.1, WP_011409061.1